L-arginine biosynthesis in Chitinophaga agrisoli

Class: Amino-acid biosynthesis. Proteins placed by automatic annotation (unreviewed entries).

Sub-pathway: N(2)-acetyl-L-ornithine from L-glutamate
Step 2 of 4: acetylglutamate kinase (EC 2.7.2.8). Genes: argB (F0L74_28655, A0A5B2VPE8)
  N-acetyl-L-glutamate + ATP = N-acetyl-L-glutamyl 5-phosphate + ADP [RHEA:14629]
Step 3 of 4: N-acetyl-gamma-glutamyl-phosphate reductase (EC 1.2.1.38). Genes: argC (F0L74_28670, A0A5B2VMD9)
  N-acetyl-L-glutamate 5-semialdehyde + phosphate + NADP(+) = N-acetyl-L-glutamyl 5-phosphate + NADPH + H(+) [RHEA:21588]

Sub-pathway: carbamoyl phosphate from bicarbonate
Step 1 of 1: carbamoyl-phosphate synthase (glutamine-hydrolyzing) (EC 6.3.5.5). Genes: carA (F0L74_17005, A0A5B2VU01)
  hydrogencarbonate + L-glutamine + 2 ATP + H2O = carbamoyl phosphate + L-glutamate + 2 ADP + phosphate + 2 H(+) [RHEA:18633]
  L-glutamine + H2O = L-glutamate + NH4(+) [RHEA:15889]

Sub-pathway: L-arginine from L-ornithine and carbamoyl phosphate
Step 3 of 3: argininosuccinate lyase (EC 4.3.2.1). Genes: argH (F0L74_28640, A0A5B2VPX2)
  2-(N(omega)-L-arginino)succinate = fumarate + L-arginine [RHEA:24020]

Not placed at a step:
Member: N-succinylornithine carbamoyltransferase (EC 2.1.3.11). Genes: argF' (F0L74_28660, A0A5B2VKK9)
  N(2)-succinyl-L-ornithine + carbamoyl phosphate = N(2)-succinyl-L-citrulline + phosphate + H(+) [RHEA:25884]
Other members. Genes: argG (F0L74_28675, A0A5B2VP39)
